Regulon: LOC104086633 targets
Species: Nicotiana tomentosiformis
Database: PlantRegMap

Genes with the motif in their promoter (683):
LOC104119693, LOC104114405, LOC104115080, LOC104096863, LOC104117582, LOC104120744, LOC104101540, LOC104108165, LOC104087343, LOC104085495, LOC104089080, LOC104121503, LOC104110332, LOC104098916, LOC104090250, LOC104089646, LOC104105241, LOC104093907, LOC104087554, LOC104101944, LOC104117515, LOC104120969, LOC104109615, LOC104099146, LOC104084767,
LOC104115378, LOC104108036, LOC104100872, LOC104102134, LOC104089658, LOC104095180, LOC104086224, LOC104098716, LOC104104078, LOC104107889, LOC104101473, LOC104102351, LOC104118945, LOC104110769, LOC104095111, LOC104107863, LOC104108232, LOC104097223, LOC104096396, LOC104087741, LOC104097701, LOC104097584, LOC104086671, LOC104110927, LOC104111016,
LOC104093323, LOC104111202, LOC104086226, TRNAG-UCC, LOC104087759, LOC104109811, LOC104105084, LOC104121480, LOC104091052, LOC104119939, LOC104115102, LOC104118914, LOC104117038, LOC104114180, LOC104108548, LOC104093155, LOC104103624, LOC104093464, LOC104112173, LOC104097380, LOC104114016, LOC104091170, LOC104113557, LOC104091193, LOC104117180,
LOC104097865, LOC104120838, LOC104119274, LOC104108154, LOC104101715, LOC104103241, LOC104097328, LOC104097658, LOC104101076, LOC104106918, LOC104103718, LOC104099879, LOC104102266, LOC104103169, LOC104108108, LOC104091846, LOC104086908, LOC104100682, LOC104085515, LOC104093819, LOC104120204, LOC104119912, LOC104115104, LOC104096992, LOC104105306,
LOC104089052, LOC104087590, LOC104091051, LOC104116472, LOC104107438, LOC104089537, LOC104108462, LOC104096022, LOC104120928, LOC104095481, LOC104093479, LOC104116307, LOC104101576, LOC104111143, TRNAG-GCC, LOC104114183, LOC104100582, LOC104101405, LOC104098145, LOC104100208, LOC104110759, LOC104100796, LOC104088092, LOC104088343, LOC104109126,
LOC104098795, LOC104084894, LOC104120746, LOC104109764, LOC104101610, LOC104116953, LOC104101395, LOC104120804, LOC104117328, LOC104117479, LOC104110973, LOC104097533, LOC104084695, LOC104091120, LOC104103806, LOC104110112, LOC104099193, LOC104116575, LOC104091685, LOC104089336, LOC104097093, LOC104087002, LOC104105771, LOC104115796, LOC104115498,
LOC104089392, LOC104108539, LOC104100182, LOC104091726, LOC104091520, LOC104121459, LOC104119770, LOC104096094, LOC104102493, LOC104119087, LOC104084615, LOC104095090, LOC104114995, LOC104087897, LOC104106413, LOC104093554, LOC104119306, LOC104089866, LOC104115312, LOC104098034, LOC104084504, LOC104092417, LOC104091000, LOC104088942, LOC104106269,
LOC104120789, LOC104108086, LOC104116623, LOC104090226, LOC104120340, LOC104113538, LOC104108568, LOC104091642, LOC104086889, LOC104116055, LOC104088585, LOC104104905, LOC104091806, LOC104121684, LOC104121345, LOC104095965, LOC104102891, LOC104092714, LOC104087942, LOC104112505, LOC104090855, LOC104119413, LOC104120236, LOC104116378, LOC104093730,
LOC104094141, LOC104085018, LOC104090033, LOC104098752, LOC104112882, LOC104108925, LOC104116049, LOC104106646, LOC104103822, LOC104112801, LOC104084480, LOC104095773, LOC104088872, LOC104084684, LOC104116646, LOC104119410, LOC104097162, LOC104085644, LOC104106045, LOC104094313, LOC104115634, LOC104110276, LOC104086681, LOC104108215, LOC104100777,
LOC104086686, LOC104089476, LOC104117151, LOC104103415, LOC104106806, LOC104114935, LOC104109499, LOC104109268, LOC104120375, LOC104120498, LOC104109208, LOC104100442, LOC104111023, LOC104100766, LOC104108096, LOC104117755, LOC104092899, LOC104089180, LOC104097394, LOC104098858, LOC104100601, LOC104096815, LOC104120845, LOC104092034, LOC104088463,
LOC104117789, LOC104110358, LOC104104072, LOC104117196, LOC104116468, LOC104121258, LOC104110566, LOC104093502, LOC104094695, LOC104120891, LOC104100795, LOC104105862, LOC104107576, LOC104116571, LOC104100351, LOC104113751, LOC104087276, LOC104093355, LOC104096521, LOC104092599, LOC104119790, LOC104115090, LOC104092610, LOC104092141, LOC104098921,
LOC104101612, LOC104091288, LOC104114725, LOC104113583, LOC104102730, LOC104115054, LOC104100112, LOC104092589, LOC104112542, LOC104088925, LOC104109198, LOC104120825, LOC104117249, LOC104097410, LOC104086974, LOC104120506, LOC104111503, LOC104118730, LOC104088974, LOC104112656, LOC104118687, LOC104092130, LOC104088554, LOC104084478, LOC104116555,
LOC104089285, LOC104116488, LOC104108307, LOC104110002, LOC104121378, LOC104092177, LOC104085823, LOC104095422, LOC104100111, LOC104091045, LOC104094238, LOC104089809, LOC104095832, LOC104121422, LOC104105893, LOC104111076, LOC104101687, LOC104119899, LOC104119427, LOC104090436, LOC104113833, LOC104090045, LOC104105600, LOC104087768, LOC104110280,
LOC104112202, LOC104110545, LOC104098241, LOC104121227, LOC104113791, LOC104107502, LOC104092277, LOC104095702, LOC104098990, LOC104085049, LOC104104842, LOC104100411, LOC104095076, LOC104106786, LOC104115086, LOC104102490, LOC104106664, LOC104119489, LOC104095718, LOC104108906, LOC104111550, LOC104106033, LOC104101487, LOC104103034, LOC104111471,
LOC104105776, LOC104104996, LOC104109218, LOC104094316, LOC104118737, LOC104117507, LOC104108833, LOC104117231, LOC104098597, LOC104102790, LOC104087071, LOC104102194, LOC104092630, LOC104108067, LOC104108695, LOC104118273, LOC104087528, LOC104088829, LOC104095121, LOC104095245, LOC104118878, LOC104118492, LOC104101420, LOC104100218, LOC104087143,
LOC104108580, LOC104111315, LOC104099282, LOC104107918, LOC104088268, LOC104100641, LOC104088157, LOC104090565, LOC104101609, LOC104106160, LOC104093497, LOC104118504, LOC104111931, LOC104100749, LOC104121635, LOC104121076, LOC104102826, LOC104113356, LOC104095689, LOC104115038, LOC104111843, LOC104120139, LOC104095465, LOC104090208, LOC104091691,
LOC104116790, LOC104088950, LOC104089303, LOC104087568, LOC104107168, LOC104092636, LOC104120256, LOC104104927, LOC104092862, LOC104107446, LOC104114063, LOC104088281, LOC104084602, LOC104096249, LOC104098685, LOC104088278, LOC104093031, LOC104096351, LOC104109157, LOC104104312, LOC104092575, LOC104094413, LOC104115814, LOC104116712, LOC104111469,
LOC104105572, LOC104114101, LOC104113645, LOC104107016, LOC104118844, LOC104100817, LOC104120753, LOC104100567, LOC104094983, LOC104110580, LOC104120853, LOC104120117, LOC104101592, LOC104107166, LOC104087763, LOC104093780, LOC104100812, LOC104091724, LOC104120837, TRNAA-UGC, LOC104114838, LOC104097385, LOC104090410, LOC104105441, TRNAH-GUG,
LOC104121313, LOC104086816, LOC104109547, LOC104092350, LOC104117396, LOC104086618, LOC104116416, LOC104095791, LOC104087199, LOC104086518, LOC104121369, LOC104091036, LOC104104468, LOC104087867, LOC104115272, LOC104090576, LOC104103111, LOC104104261, LOC104103886, LOC104109237, LOC104115750, LOC104116255, LOC104097648, LOC104091482, LOC104101044,
LOC104097016, LOC104087866, LOC104105112, LOC104100075, LOC104102511, LOC104115101, LOC104090787, LOC104098320, LOC104093354, LOC104105127, LOC104121009, LOC104096689, LOC104084672, LOC104100903, LOC104090374, LOC104114649, LOC104113295, LOC104096785, LOC104104276, LOC104100855, LOC104101932, LOC104104827, LOC104112617, LOC104097431, LOC104110855,
LOC104088171, LOC104120319, LOC104097439, LOC104120075, LOC104086455, LOC104099392, LOC104097925, LOC104094607, LOC104093333, LOC104087024, LOC104089495, LOC104120515, LOC104107007, LOC104103046, LOC104098156, LOC104112297, LOC104116884, LOC104108816, LOC104110379, LOC104089310, LOC104093004, LOC104102778, LOC104112151, LOC104097734, LOC104108754,
LOC104108841, LOC104116341, LOC104087310, LOC104104282, LOC104106393, LOC104089937, LOC104103626, LOC104096343, LOC104091367, LOC104104304, LOC104111352, LOC104110369, LOC104098502, LOC104107736, LOC104110846, LOC104093285, LOC104092137, LOC104110153, LOC104093059, LOC104120942, LOC104116762, LOC104099543, LOC104094815, LOC104093342, LOC104106507,
LOC104098445, LOC104121003, LOC104099662, LOC104099064, LOC104107670, LOC104093279, LOC104099756, LOC104099254, LOC104107456, LOC104085243, LOC104108740, LOC104093843, LOC104118175, LOC104119535, LOC104105552, LOC104098853, LOC104112303, LOC104108172, LOC104119887, LOC104103622, LOC104118633, LOC104103912, LOC104110550, LOC104118565, LOC104095116,
LOC104103154, LOC104097958, LOC104112371, LOC104110070, LOC104096215, LOC104093166, LOC104086985, LOC104101388, LOC104090881, LOC104100010, LOC104115639, TRNAD-GUC, LOC104105752, LOC104098760, LOC104095544, LOC104086680, LOC104093161, LOC104102430, LOC104094582, LOC104119898, LOC104099339, LOC104088393, LOC104110831, LOC104120546, LOC104107137,
LOC104091608, LOC104090333, LOC104087969, LOC104086699, LOC104103157, LOC104114488, LOC104097669, LOC104111028, LOC104103288, LOC104113788, LOC104118289, LOC104095374, LOC104107034, LOC104112276, LOC104118018, LOC104117256, LOC104093195, LOC104099189, LOC104093564, LOC104084534, LOC104117696, LOC104106782, LOC104085771, LOC104105194, LOC104107163,
LOC104097135, LOC104115026, LOC104106112, LOC104088262, LOC104114396, LOC104109273, LOC104120579, LOC104118131, LOC104116721, LOC104121477, LOC104117613, LOC104094683, LOC104121577, LOC104093178, LOC104103678, LOC104114493, LOC104101079, LOC104092259, LOC104115648, LOC104101874, LOC104099545, LOC104098577, LOC104098088, LOC104108047, LOC104108384,
LOC104100963, LOC104086939, LOC104117001, LOC104119771, LOC104093999, LOC104101513, LOC104117607, LOC104106864, LOC104099384, LOC104088176, LOC104109567, LOC104106003, LOC104103671, LOC104103219, LOC104121513, LOC104094106, LOC104099781, LOC104110039, LOC104099357, LOC104111638, LOC104109145, LOC104085058, LOC104087912, LOC104094128, LOC104116427,
LOC104110022, LOC104115204, LOC104090747, LOC104096712, LOC104094414, LOC104084837, LOC104092973, LOC104107311
